Organism: Pantoea coffeiphila. Proteins placed by automatic annotation (unreviewed entries).

Member: phosphatidylglycerol--prolipoprotein diacylglyceryl transferase (EC 2.5.1.145). Genes: lgt (CQW29_16825, A0A2S9I8W6)
  L-cysteinyl-[prolipoprotein] + a 1,2-diacyl-sn-glycero-3-phospho-(1'-sn-glycerol) = an S-1,2-diacyl-sn-glyceryl-L-cysteinyl-[prolipoprotein] + sn-glycerol 1-phosphate + H(+) [RHEA:56712]

Pathway: lipoprotein biosynthesis (diacylglyceryl transfer) (protein modification) in Pantoea coffeiphila.
